One subsystem of AGORA2 Eisenbergiella tayi ERR1022439, a genome-scale metabolic model of Eisenbergiella tayi ERR1022439, version 2.01: 4 reactions and 2 genes.

- 4-Hydroxymethylsalicylate + 2 H+ + NADH + O2 => 4-Hydroxymethylcatechol + CO2 + H2O + NAD+ in the cytosol. salicylate,NADH:oxygen oxidoreductase (EC 1.14.13.1), encoded by ERR1022439.contigs.RAST.CDS.2960.
- 2 H+ + m-Cresotic acid + NADH + O2 => 4-Methylcatechol + CO2 + H2O + NAD+ in the cytosol. salicylate,NADH:oxygen oxidoreductase (EC 1.14.13.1), encoded by ERR1022439.contigs.RAST.CDS.2960.
- 2-Methylnaphthalene + Fumarate => Naphthyl-2-methyl-succinic acid in the cytosol. Spore photoproduct lyase (EC 4.1.99.-), encoded by ERR1022439.contigs.RAST.CDS.3037.
- 3-Methylsalicylate + 2 H+ + NADH + O2 => 3-Methylcatechol + CO2 + H2O + NAD+ in the cytosol. salicylate,NADH:oxygen oxidoreductase (EC 1.14.13.1), encoded by ERR1022439.contigs.RAST.CDS.2960.

Subsystem: Naphthalene degradation